Propanoyl-CoA degradation in Rhodococcus spongiicola

Class: Metabolic intermediate metabolism. Proteins placed by automatic annotation (unreviewed entries).

Sub-pathway: succinyl-CoA from propanoyl-CoA
Step 3 of 3: methylmalonyl-CoA mutase (EC 5.4.99.2). Genes: mutA (EF834_09325, A0A438AXJ3)
  (R)-methylmalonyl-CoA = succinyl-CoA [RHEA:22888]
